UMP biosynthesis via de novo pathway in Saccharomonospora viridis DSM 43017

Class: Pyrimidine metabolism. Proteins placed by automatic annotation (unreviewed entries).

Sub-pathway: (S)-dihydroorotate from bicarbonate
Step 1 of 3: carbamoyl-phosphate synthase (glutamine-hydrolyzing) (EC 6.3.5.5); glutaminase (EC 3.5.1.2). Genes: carA (Svir_15580, C7MSJ5)
  hydrogencarbonate + L-glutamine + 2 ATP + H2O = carbamoyl phosphate + L-glutamate + 2 ADP + phosphate + 2 H(+) [RHEA:18633]
  L-glutamine + H2O = L-glutamate + NH4(+) [RHEA:15889]
Step 1 of 3: carbamoyl-phosphate synthase (glutamine-hydrolyzing) (EC 6.3.5.5); carbamoyl-phosphate synthase (ammonia) (EC 6.3.4.16). Genes: carB (Svir_15590, C7MSJ6)
  hydrogencarbonate + L-glutamine + 2 ATP + H2O = carbamoyl phosphate + L-glutamate + 2 ADP + phosphate + 2 H(+) [RHEA:18633]
  hydrogencarbonate + NH4(+) + 2 ATP = carbamoyl phosphate + 2 ADP + phosphate + 2 H(+) [RHEA:18029]
Step 2 of 3: aspartate carbamoyltransferase (EC 2.1.3.2). Genes: pyrB (Svir_15550, C7MSJ2)
  carbamoyl phosphate + L-aspartate = N-carbamoyl-L-aspartate + phosphate + H(+) [RHEA:20013]
Step 3 of 3: dihydroorotase (EC 3.5.2.3). Genes: pyrC (Svir_15560, C7MSJ3)
  (S)-dihydroorotate + H2O = N-carbamoyl-L-aspartate + H(+) [RHEA:24296]

Sub-pathway: orotate from (S)-dihydroorotate (quinone route)
Step 1 of 1: dihydroorotate dehydrogenase (quinone) (EC 1.3.5.2). Genes: pyrD (Svir_25100, C7MZD7)
  (S)-dihydroorotate + a quinone = orotate + a quinol [RHEA:30187]

Sub-pathway: UMP from orotate
Step 1 of 2: orotate phosphoribosyltransferase (EC 2.4.2.10). Genes: pyrE (Svir_38490, C7MRK7)
  orotidine 5'-phosphate + diphosphate = orotate + 5-phospho-alpha-D-ribose 1-diphosphate [RHEA:10380]
Step 2 of 2: orotidine-5'-phosphate decarboxylase (EC 4.1.1.23). Genes: pyrF (Svir_15600, C7MSJ7)
  orotidine 5'-phosphate + H(+) = UMP + CO2 [RHEA:11596]
